Solute transport > primary active transport > P-type ATPase superfamily > P5 family > P5-type cation-transporting ATPase (MIA)
Eucalyptus grandis, MapMan bin assignment (PLAZA 5.0)

Identifier: 24.1.2.5.1
Parent bin: Solute transport > primary active transport > P-type ATPase superfamily > P5 family

Genes assigned to this bin (1):
- LOC104415950 (probable manganese-transporting ATPase PDR2)
